Biosynthesis of various siderophores - Halioxenophilus aromaticivorans
KEGG pathway haro00975
Organism: Halioxenophilus aromaticivorans (Prokaryotes > Bacteria > other Gammaproteobacteria > Halioxenophilus)
Genes are placed on KEGG's reference pathway by orthology. The organism may not use every step.
Only part of this genome's gene assignments is listed here.
Class: Metabolism > Biosynthesis of other secondary metabolites

Reactions:
* Links L-Aspartate 4-semialdehyde and L-2,4-Diaminobutanoate. L-Glutamate + L-Aspartate 4-semialdehyde <=> 2-Oxoglutarate + L-2,4-Diaminobutanoate (R06977, EC 2.6.1.76). Catalysed by diaminobutyrate-2-oxoglutarate transaminase: ectB (R50071_04310).
